Acquired partial lipodystrophy / Barraquer-Simons syndrome
Organism: Rattus norvegicus. WikiPathways WP5104.
This pathway was inferred from Homo sapiens pathway WP5104.gpml (WP5104_r140869) with a 89.0% conversion rate.
Classified as: fat cell; disease pathway; lipodystrophy

Autoimmune diseases have been shown to cause an increased level of C3NeF, which makes the C3bBb complex more stable. Because of this, there will be continuous stimulation of the alternative pathway, leading to excess amounts of membrane attack complex. These MACs will lead to adipocyte lysis, causing Barraquer-Simons syndrome. 
Many patients have shown mutations in the LMNB2 gene, but this is not the case for all patients. Some people with mutations in this gene do not have the disease. More evidence is therefore required to conclude if this gene is linked to the disease.

Patients with this disease have a decrease of fat in the face, neck, upper extremities, trunk and upper abdomen. Some patients also have excess fat over the gluteal region, thighs and calves.

Steps of the pathway:
- Lmnb2 -> Barraquer-Simons syndrome (Not enough evidence, but has been shown to be mutated in most patients; PMID 16826530, 21865368)
- Lmnb2 drives transcription or translation of Lmnb2:CAAX complex (PMID 18419792, 19956441, 23475188)
- Lmnb2:CAAX complex => Farnesyl:Lmnb2:CAAX complex (catalysed by Fnta; PMID 18419792, 23475188)
- Farnesyl:Lmnb2:CAAX complex => Lmnb2:Farnesyl-L-cysteine complex (cleaved by Rce1; PMID 18419792, 23475188)
- Lmnb2:Farnesyl-L-cysteine complex => Lmnb2:Farnesyl-L-cysteine complex (catalysed by Icmt; PMID 18419792, 23475188)
- Lmnb2:Farnesyl-L-cysteine complex binds Lmnb2:Lmnb1 complex (PMID 18419792, 23475188)
- Lmnb2:Lmnb1 complex binds Lmna:Lmnb2:Lmnb1 complex (PMID 21639948)
- Lmna:Lmnb2:Lmnb1 complex -> Nuclear lamina (PMID 21639948)
- Nuclear lamina -> DNA replication RNA transcription Cell cycle regulation Mechanical support etc. (PMID 12921235)
- Lmnb1 drives transcription or translation of Lmnb1:CAAX complex (PMID 18419792, 19956441, 23475188)
- Lmnb1:CAAX complex => Farnesyl:Lmnb1:CAAX complex (catalysed by Fnta; PMID 18419792, 23475188)
- Farnesyl:Lmnb1:CAAX complex => Lmnb1:Farnesyl-L-cysteine complex (cleaved by Rce1; PMID 18419792, 23475188)
- Lmnb1:Farnesyl-L-cysteine complex => Lmnb1:Farnesyl-L-cysteine complex (catalysed by Icmt; PMID 18419792, 23475188)
- Lmnb1:Farnesyl-L-cysteine complex binds Lmnb2:Lmnb1 complex (PMID 18419792, 23475188)
- Autoimmune disease -> Membranoproliferative glomerulonephritis (PMID 14747765)
- Membranoproliferative glomerulonephritis -> C3NeF (PMID 14747765)
- C3NeF binds C3:CFBb complex (PMID 14747765, 29279276)
- C3:CFBb complex => C3:CFBb:C3NeF complex (PMID 29279276, 14747765)
- C3:CFBb complex stimulates Hydrolysis (PMID 18419792)
- C3:CFBb:C3NeF complex => C5 (Continuously produced; PMID 29279276)
- C3:CFBb:C3NeF complex stimulates Hydrolysis (PMID 14747765, 29279276)
- C5 -> Excess amount of membrane attack complex (PMID 29279276)
- Excess amount of membrane attack complex -> Adipocyte lysis (PMID 29279276)
- Adipocyte lysis -> Barraquer-Simons syndrome (PMID 29279276)
- Cfd cleaves CFB (PMID 18419792)
- CFB binds C3 (PMID 18419792)
- C3 => C3:CFBb complex (PMID 18419792)
- Lmna binds Lmna:Lmnb2:Lmnb1 complex
- vesicle => C3 (PMID 18419792)
- C3 => C3 (catalysed by Hydrolysis; PMID 18419792)
- C3 => C3 (PMID 18419792)

Gene products (10): C5, Cfd, Lmna, C3, Cfb, Lmnb2, Rce1, Fnta, Icmt, Lmnb1

Small molecules: C3NeF, Farnesyl, CAAX, Farnesyl-L-cysteine

Diagram labels: Not enough evidence; Legend; Mutations; Methylation; Disease; Metabolite; Gene/protein; Continuous stimulation; Adipocyte
References:
- Gruenbaum Y et al. (2003) The nuclear lamina and its functions in the nucleus. Int Rev Cytol. PMID 12921235
- Dittmer TA et al. (2011) The lamin protein family. Genome Biol. PMID 21639948
- Hegele RA et al. (2006) Sequencing of the reannotated LMNB2 gene reveals novel mutations in patients with acquired partial lipodystrophy. Am J Hum Genet. PMID 16826530
- Akinci B et al. (2000) Lipodystrophy Syndromes: Presentation and Treatment . PMID 29989768
- Misra A et al. (2004) Clinical features and metabolic and autoimmune derangements in acquired partial lipodystrophy: report of 35 cases and review of the literature. Medicine (Baltimore). PMID 14747765
- Garg A (2011) Clinical review#: Lipodystrophies: genetic and acquired body fat disorders. J Clin Endocrinol Metab. PMID 21865368
- Corvillo F et al. (2018) Acquired partial lipodystrophy and C3 glomerulopathy: Dysregulation of the complement system as a common pathogenic mechanism. Nefrologia. PMID 29279276
- Harboe M et al. (2008) The alternative complement pathway revisited. J Cell Mol Med. PMID 18419792
- Broekema MF et al. (2019) Gene-gene and gene-environment interactions in lipodystrophy: Lessons learned from natural PPARγ mutants. Biochim Biophys Acta Mol Cell Biol Lipids. PMID 30742913
- Gao J et al. (2009) CAAX-box protein, prenylation process and carcinogenesis. Am J Transl Res. PMID 19956441
- Simon DN et al. (2013) Partners and post-translational modifications of nuclear lamins. Chromosoma. PMID 23475188